Hydrolases: acting on ester bonds (EC 3.1) in the metabolic network rhea_ASPNC of Aspergillus niger (strain ATCC MYA-4892 / CBS 513.88 / FGSC A1513)

- triacylglycerol lipase: a fatty acid + a diacylglycerol <=> a triacylglycerol + H2O [generic compartment 1]. Genes: An03g02820. EC 3.1.1.3
- lysophospholipase: a 1-acyl-sn-glycero-3-phosphocholine + H2O <=> a fatty acid + sn-glycerol 3-phosphocholine [generic compartment 1]. Genes: An14g03050. EC 3.1.1.5
